Regulon: OGLUM02G26220 targets
Species: Oryza glumaepatula
Database: PlantRegMap
Method: promoter scan with the factor's binding motif, no further support

Genes with the motif in their promoter (316):
EPlOGLuG00000000374, EPlOGLuG00000000633, EPlOGLuG00000000639, EPlOGLuG00000001002, EPlOGLuG00000001047, EPlOGLuG00000001090, EPlOGLuG00000001206, EPlOGLuG00000001233, EPlOGLuG00000001291, EPlOGLuG00000001863, EPlOGLuG00000001898, EPlOGLuG00000002220, EPlOGLuG00000002255, EPlOGLuG00000002359, EPlOGLuG00000002373, EPlOGLuG00000002645, EPlOGLuG00000002786, EPlOGLuG00000003285, EPlOGLuG00000003329, EPlOGLuG00000003402, EPlOGLuG00000003435, OGLUM01G00070, OGLUM01G01290, OGLUM01G05210, OGLUM01G05270,
OGLUM01G06780, OGLUM01G06940, OGLUM01G08430, OGLUM01G09550, OGLUM01G13030, OGLUM01G13450, OGLUM01G18590, OGLUM01G19690, OGLUM01G20870, OGLUM01G20980, OGLUM01G22000, OGLUM01G22290, OGLUM01G22380, OGLUM01G23540, OGLUM01G23810, OGLUM01G24940, OGLUM01G25070, OGLUM01G25190, OGLUM01G26750, OGLUM01G29850, OGLUM01G30190, OGLUM01G30520, OGLUM01G31070, OGLUM01G32900, OGLUM01G35380,
OGLUM01G40010, OGLUM01G40050, OGLUM01G40630, OGLUM01G40840, OGLUM01G40940, OGLUM01G41780, OGLUM01G43140, OGLUM01G46470, OGLUM01G48440, OGLUM01G48490, OGLUM01G50230, OGLUM02G04170, OGLUM02G04320, OGLUM02G05170, OGLUM02G05730, OGLUM02G06970, OGLUM02G07930, OGLUM02G08090, OGLUM02G08270, OGLUM02G10060, OGLUM02G10760, OGLUM02G13560, OGLUM02G14140, OGLUM02G14850, OGLUM02G16300,
OGLUM02G18150, OGLUM02G18730, OGLUM02G19480, OGLUM02G20750, OGLUM02G21650, OGLUM02G22190, OGLUM02G22620, OGLUM02G22660, OGLUM02G25630, OGLUM02G26670, OGLUM02G28330, OGLUM02G30940, OGLUM02G32490, OGLUM02G33220, OGLUM02G35110, OGLUM02G37010, OGLUM02G39020, OGLUM02G39310, OGLUM03G02590, OGLUM03G03420, OGLUM03G04490, OGLUM03G04570, OGLUM03G07150, OGLUM03G10460, OGLUM03G10470,
OGLUM03G12190, OGLUM03G13910, OGLUM03G16700, OGLUM03G16780, OGLUM03G16860, OGLUM03G17930, OGLUM03G18080, OGLUM03G19910, OGLUM03G21320, OGLUM03G22690, OGLUM03G22970, OGLUM03G25400, OGLUM03G25450, OGLUM03G27210, OGLUM03G29710, OGLUM03G31070, OGLUM03G32490, OGLUM03G32840, OGLUM03G33510, OGLUM03G34990, OGLUM03G35320, OGLUM03G37080, OGLUM03G38260, OGLUM03G39880, OGLUM03G41350,
OGLUM04G00030, OGLUM04G01720, OGLUM04G01850, OGLUM04G04650, OGLUM04G05240, OGLUM04G08560, OGLUM04G11240, OGLUM04G11460, OGLUM04G13300, OGLUM04G13650, OGLUM04G15220, OGLUM04G15880, OGLUM04G16000, OGLUM04G16030, OGLUM04G16260, OGLUM04G16680, OGLUM04G17310, OGLUM04G17890, OGLUM04G18000, OGLUM04G18770, OGLUM04G21680, OGLUM04G23540, OGLUM04G25240, OGLUM04G25350, OGLUM04G25910,
OGLUM04G26000, OGLUM04G26940, OGLUM04G29930, OGLUM04G30900, OGLUM04G30910, OGLUM05G02840, OGLUM05G04380, OGLUM05G06190, OGLUM05G08760, OGLUM05G09430, OGLUM05G09720, OGLUM05G11160, OGLUM05G12120, OGLUM05G13490, OGLUM05G13560, OGLUM05G14040, OGLUM05G14210, OGLUM05G14740, OGLUM05G16160, OGLUM05G21390, OGLUM05G21740, OGLUM05G22940, OGLUM05G24200, OGLUM05G25440, OGLUM05G25670,
OGLUM05G26540, OGLUM05G26560, OGLUM05G27000, OGLUM05G27780, OGLUM05G27790, OGLUM06G00650, OGLUM06G02090, OGLUM06G02220, OGLUM06G03170, OGLUM06G05330, OGLUM06G05660, OGLUM06G10420, OGLUM06G14690, OGLUM06G14720, OGLUM06G15850, OGLUM06G15980, OGLUM06G16180, OGLUM06G20230, OGLUM06G20500, OGLUM06G23220, OGLUM06G25010, OGLUM06G25650, OGLUM06G29480, OGLUM06G29650, OGLUM07G02140,
OGLUM07G03030, OGLUM07G04050, OGLUM07G04170, OGLUM07G04770, OGLUM07G05080, OGLUM07G06580, OGLUM07G07770, OGLUM07G08040, OGLUM07G08070, OGLUM07G08850, OGLUM07G12570, OGLUM07G13630, OGLUM07G13950, OGLUM07G14340, OGLUM07G14350, OGLUM07G14590, OGLUM07G15150, OGLUM07G15570, OGLUM07G17670, OGLUM07G18540, OGLUM07G21110, OGLUM07G21150, OGLUM07G23740, OGLUM07G23980, OGLUM07G24740,
OGLUM07G26620, OGLUM07G26790, OGLUM07G27170, OGLUM07G27250, OGLUM08G01000, OGLUM08G01510, OGLUM08G03130, OGLUM08G05000, OGLUM08G06000, OGLUM08G06460, OGLUM08G06940, OGLUM08G07240, OGLUM08G08400, OGLUM08G08880, OGLUM08G09660, OGLUM08G12660, OGLUM08G13750, OGLUM08G15000, OGLUM08G17210, OGLUM08G17500, OGLUM08G19610, OGLUM08G19780, OGLUM08G20110, OGLUM08G21530, OGLUM08G21560,
OGLUM08G22280, OGLUM08G22860, OGLUM08G23240, OGLUM09G00480, OGLUM09G01010, OGLUM09G01750, OGLUM09G02270, OGLUM09G03390, OGLUM09G04180, OGLUM09G06570, OGLUM09G12540, OGLUM09G12830, OGLUM09G13300, OGLUM09G16290, OGLUM09G16300, OGLUM09G16890, OGLUM09G18380, OGLUM09G19120, OGLUM09G19970, OGLUM10G01030, OGLUM10G01050, OGLUM10G01940, OGLUM10G02740, OGLUM10G06180, OGLUM10G10740,
OGLUM10G12080, OGLUM10G12800, OGLUM10G13230, OGLUM10G16600, OGLUM10G16860, OGLUM10G18590, OGLUM10G19060, OGLUM11G02570, OGLUM11G03320, OGLUM11G04470, OGLUM11G05130, OGLUM11G06790, OGLUM11G09510, OGLUM11G11710, OGLUM11G11920, OGLUM11G12660, OGLUM11G13390, OGLUM11G13920, OGLUM11G14700, OGLUM11G15560, OGLUM11G17350, OGLUM11G19490, OGLUM11G20650, OGLUM11G21540, OGLUM11G21560,
OGLUM11G22060, OGLUM12G00930, OGLUM12G01570, OGLUM12G02320, OGLUM12G02690, OGLUM12G04240, OGLUM12G06500, OGLUM12G07050, OGLUM12G07590, OGLUM12G07780, OGLUM12G07880, OGLUM12G09570, OGLUM12G10070, OGLUM12G11300, OGLUM12G15600, OGLUM12G15890
